Organism: Glycine max
Source: MapMan bin assignment (MapMan store resource 533)

Ferric-citrate complex transporter (7):
- glyma.12g237400
- FRD3a (ferric reductase defective 3a)
- MATE (aluminum-activated citrate transporter)
- FRD3b (ferric reductase defective 3b)
- MATE13 (citrate-proton symporter)
- LOC100780165 (protein DETOXIFICATION 42)
- LOC100810327 (protein DETOXIFICATION 42)

Iron transporter (3):
- LOC100776858 (vacuolar iron transporter 1)
- LOC100814227 (vacuolar iron transporter 1)
- LOC100793585 (vacuolar iron transporter 1)

Iron transporter (2):
- LOC100807031 (protein TIC 21, chloroplastic)
- LOC100775427 (uncharacterized LOC100775427)

Cation transporter (8):
- NRAMP3B (metal transporter Nramp3b)
- NRAMP4A (metal transporter Nramp4a)
- NRAMP1A (divalent metal ion transporter NRAMP1a)
- NRAMP3A (metal transporter Nramp3a)
- NRAMP2A (metal transporter Nramp2a)
- NRAMP1B (metal transporter Nramp1b)
- NRAMP4B (metal transporter Nramp4b)
- DMT1 (ferrous ion membrane transport protein DMT1)

Molybdate transporter (7):
- LOC100780730 (molybdate transporter 1)
- LOC100776620 (molybdate transporter 2)
- LOC100784982 (molybdate transporter 1)
- LOC100797490 (molybdate transporter 1)
- LOC100793562 (molybdate transporter 1)
- glyma.17g203500
- LOC100779658 (molybdate transporter 1)

Iron cation transporter (1):
LOC100783998

Chelator nicotianamine transporter (7):
LOC100799551, LOC100789302, LOC100803054, LOC100805770, LOC100789917, glyma.20g186900, glyma.10g203600

Iron/zinc cation transporter (2):
LOC100796505, LOC100811927

Manganese cation transporter (13):
LOC100787366 glyma.02g237600 LOC100805118 glyma.19g150000 LOC100776339 glyma.08g164700 LOC100811575 LOC100797536 LOC100802157 LOC100802103 LOC100803531 LOC100785952 LOC100791229

Copper transporter (10):
LOC100306175, LOC100527849, LOC100788354, LOC100795071, LOC100801036, LOC100803410, LOC100805457, LOC100808693, LOC100813144, LOC100815028

Zinc cation transporter (7):
- glyma.08g102000
- LOC100777590 (metal tolerance protein B)
- LOC100783643 (metal tolerance protein C2)
- LOC100789520 (metal tolerance protein B)
- LOC100790458 (cation efflux superfamily protein)
- LOC100794876 (metal tolerance protein 1-like)
- LOC100809496 (metal tolerance protein C2)

Mitochondrial iron cation transporter (1):
LOC100805903

Ferric cation-chelator transporter (17):
- LOC100803306 (metal-nicotianamine transporter YSL1)
- LOC100807763 (metal-nicotianamine transporter YSL1)
- LOC100799897 (probable metal-nicotianamine transporter YSL6)
- YSL1 (probable metal-nicotianamine transporter YSL7-like)
- LOC100800013 (probable metal-nicotianamine transporter YSL7)
- LOC100795669 (metal-nicotianamine transporter YSL3)
- LOC100797196 (metal-nicotianamine transporter YSL3)
- LOC100791835 (probable metal-nicotianamine transporter YSL7)
- LOC100785643 (metal-nicotianamine transporter YSL1)
- glyma.09g127600
- glyma.05g101600
- LOC100814953 (probable metal-nicotianamine transporter YSL7)
- LOC100782700 (probable metal-nicotianamine transporter YSL6)
- LOC100820417 (metal-nicotianamine transporter YSL3)
- LOC100810191 (metal-nicotianamine transporter YSL1)
- LOC100791307 (probable metal-nicotianamine transporter YSL7)
- glyma.09g281500

Cation transporter (3):
- LOC100813172 (solute carrier family 40 member 1)
- glyma.03g042500
- LOC100802561 (solute carrier family 40 member 2)

MapMan bin: Nutrient uptake > transition metal homeostasis > transport
Identifier: 25.4.4
Parent bin: Nutrient uptake > transition metal homeostasis
Child terms with annotated genes: Nutrient uptake > transition metal homeostasis > transport > ferric-citrate complex transporter (FRD) (7); Nutrient uptake > transition metal homeostasis > transport > iron transporter (VIT) (3); Nutrient uptake > transition metal homeostasis > transport > iron transporter (PIC) (2); Nutrient uptake > transition metal homeostasis > transport > metal cation transporter (NRAMP) (8); Nutrient uptake > transition metal homeostasis > transport > molybdate transporter (MOT) (7); Nutrient uptake > transition metal homeostasis > transport > iron cation transporter (MAR1) (1); Nutrient uptake > transition metal homeostasis > transport > metal chelator nicotianamine transporter (TCR) (7); Nutrient uptake > transition metal homeostasis > transport > iron/zinc cation transporter (Fe/Zn-CDF) (2); Nutrient uptake > transition metal homeostasis > transport > manganese cation transporter (Mn-CDF) (13); Nutrient uptake > transition metal homeostasis > transport > copper transporter (COPT) (10); Nutrient uptake > transition metal homeostasis > transport > zinc cation transporter (Zn-CDF) (7); Nutrient uptake > transition metal homeostasis > transport > mitochondrial iron cation transporter (MFL) (1); Nutrient uptake > transition metal homeostasis > transport > ferric cation-chelator transporter (YSL) (17); Nutrient uptake > transition metal homeostasis > transport > transition metal cation transporter (IREG) (3)
